EMBL GEMs Thermobispora bispora DSM 43833: Tyrosine metabolism
Organism: Thermobispora bispora DSM 43833
8 reactions and 3 genes.
The model file names no subsystems; reactions are grouped by the subsystem or pathway that their identifiers have in BiGG, VMH, KEGG or MetaCyc, so a group may be only a fragment of its pathway.

reaction | equation | compartment | EC | gene rule | PMID
34HPPOR: 4 Hydroxyphenylpyruvateoxygen oxidoreductase | 3-(4-Hydroxyphenyl)pyruvate + O2 -> CO2 + Homogentisate | cytosol | 1.13.11.27 | WP_013133335.1 | -
HGNTOR: Homogentisateoxygen 1 2 oxidoreductase  decyclizing | O2 + Homogentisate -> H+ + 4 Maleylacetoacetate | cytosol | 1.13.11.5 | - | -
MACACI: Maleylacetoacetate isomerase | 4 Maleylacetoacetate -> 4 Fumarylacetoacetate | cytosol | 5.2.1.2 | - | -
FUMAC: Fumarylacetoacetase | H2O + 4 Fumarylacetoacetate -> Acetoacetate + Fumarate + H+ | cytosol | 3.7.1.2 | WP_013131364.1 | -
4C2HM6SADH: 4 carboxy 2 hydroxymuconate 6 semialdehyde dehydrogenase | H2O + Nicotinamide adenine dinucleotide + 2-Hydroxy-5-carboxymethylmuconate-Semialdehyde -> 2 H+ + Nicotinamide adenine dinucleotide - reduced + 5-Carboxymethyl-2-hydroxymuconate | cytosol | 1.2.1.60 | - | -
5CM2HMUDI: 5 carboxymethyl 2 hydroxymuconate delta isomerase | 5-Carboxymethyl-2-hydroxymuconate -> 5-Carboxy-2-oxohept-3-enedioate | cytosol | 5.3.3.10 | - | -
HHDDI: 2-hydroxyhepta-2,4-diene-1,7-dioate isomerase | 2-Hydroxyhepta-2-4-dienedioate <-> 2-Oxohept-3-ene-1,7-dioate | cytosol | - | WP_013133038.1 | -
OHEDH: 2-oxo-hept-3-ene-1,7-dioate hydratase | H2O + 2-Oxohept-3-ene-1,7-dioate -> 2,4-Dihydroxyhept-2-enedioate | cytosol | 4.2.1.- | - | -

Genes: WP_013133335.1, WP_013131364.1, WP_013133038.1